Organism: Mycoplasma phocoeninasale. Proteins placed by automatic annotation (unreviewed entries).

Sub-pathway: IMP from hypoxanthine
Step 1 of 1: hypoxanthine phosphoribosyltransferase (EC 2.4.2.8). Genes: hpt (HGG64_02925, A0A858U5U6)
  IMP + diphosphate = hypoxanthine + 5-phospho-alpha-D-ribose 1-diphosphate [RHEA:17973]
  GMP + diphosphate = guanine + 5-phospho-alpha-D-ribose 1-diphosphate [RHEA:25424]

Pathway: IMP biosynthesis via salvage pathway (purine metabolism) in Mycoplasma phocoeninasale.
